Nudt16
Organism: Mus musculus (translated from human by orthology)
Identifier: Q6P3D0
Protein name: U8 snoRNA-decapping enzyme

Regulation collected from pathway and interaction resources:
1. Foxp3 (Forkhead box protein P3) regulates transcription of Nudt16 [HTRIdb; PMID 20554955]